Heme O biosynthesis in Limimaricola cinnabarinus

Class: Porphyrin-containing compound metabolism. Proteins placed by automatic annotation (unreviewed entries).

Sub-pathway: heme O from protoheme
Step 1 of 1: heme o synthase (EC 2.5.1.141). Genes: ctaB (CJ301_03125, A0A2G1ML37)
  heme b + (2E,6E)-farnesyl diphosphate + H2O = Fe(II)-heme o + diphosphate [RHEA:28070]
